Threonine biosynthesis in Thermosulfurimonas marina SU872

Genome GCF_012317585.1 (Thermodesulfobacteriota); 1 of 3 orthologous groups present.

- ThrC, Threonine synthase (COG0498; EC 4.2.3.1): FVE67_RS02920 (WP_168719172.1, 465 aa)
Not found in this genome: ThrB (COG0083), SrkA (COG2334)
